EMBL GEMs Desulfotomaculum aeronauticum DSM 10349: Transport
Organism: Desulfotomaculum aeronauticum DSM 10349
60 reactions and 67 genes.
The model file names no subsystems; reactions are grouped by the subsystem or pathway that their identifiers have in BiGG, VMH, KEGG or MetaCyc, so a group may be only a fragment of its pathway.

1. L-alanine transport via ABC system
   ATP [cytosol] + H2O [cytosol] + L-Alanine [extracellular space] -> ADP [cytosol] + L-Alanine [cytosol] + H+ [cytosol] + Phosphate [cytosol]
   Genes: WP_072917266.1 and WP_072917269.1 and WP_072917299.1 and WP_072917301.1 and WP_072917303.1

2. L-arabinose transport via proton symport
   L-Arabinose [extracellular space] + H+ [extracellular space] <-> L-Arabinose [cytosol] + H+ [cytosol]
   Genes: WP_072913036.1

3. Beta Alanine transport in via proton symport
   Beta-Alanine [extracellular space] + H+ [extracellular space] -> Beta-Alanine [cytosol] + H+ [cytosol]
   Genes: WP_072914563.1

4. Calcium efflux  via ABC system, EC 3.6.3, 3.6.3.8
   ATP [cytosol] + Calcium [cytosol] + H2O [cytosol] -> ADP [cytosol] + H+ [cytosol] + Phosphate [cytosol] + Calcium [extracellular space]
   Genes: WP_072910401.1

5. Cadmium transport out via ABC system, EC 3.6.3.46
   ATP [cytosol] + Cadmium [cytosol] + H2O [cytosol] -> ADP [cytosol] + H+ [cytosol] + Phosphate [cytosol] + Cadmium [extracellular space]
   Genes: WP_072915784.1 or WP_084082485.1

6. Choline transport via ABC system
   ATP [cytosol] + H2O [cytosol] + Choline [extracellular space] -> ADP [cytosol] + Choline [cytosol] + H+ [cytosol] + Phosphate [cytosol]
   Genes: WP_072910605.1 and WP_072911186.1

7. Copper export via ATPase, EC 3.6.3.4
   ATP [cytosol] + Cu2+ [cytosol] + H2O [cytosol] -> ADP [cytosol] + H+ [cytosol] + Phosphate [cytosol] + Cu2+ [extracellular space]
   Genes: WP_072917616.1

8. Cys Gly transport in via symport
   Cys-Gly [extracellular space] + H+ [extracellular space] -> Cys-Gly [cytosol] + H+ [cytosol]

9. D-alanine transport via proton symport
   D-Alanine [extracellular space] + H+ [extracellular space] <-> D-Alanine [cytosol] + H+ [cytosol]
   Genes: WP_072912713.1

10. Dodecanoate transport via proton symport
   Dodecanoate (n-C12:0) [periplasm] + H+ [periplasm] -> Dodecanoate (n-C12:0) [cytosol] + H+ [cytosol]

11. D-serine transport via proton symport
   H+ [extracellular space] + D-Serine [extracellular space] <-> H+ [cytosol] + D-Serine [cytosol]
   Genes: WP_072912713.1

12. Iron (II) transport via ABC system
   ATP [cytosol] + H2O [cytosol] + Fe2+ [extracellular space] -> ADP [cytosol] + Fe2+ [cytosol] + H+ [cytosol] + Phosphate [cytosol]
   Genes: WP_072911140.1 or WP_072914720.1 or WP_072916277.1 or (WP_072911137.1 and WP_072914953.1) or (WP_072911139.1 and WP_072914956.1)

13. D-fructose transport in via proton symport (periplasm)
   D-Fructose [periplasm] + H+ [periplasm] -> D-Fructose [cytosol] + H+ [cytosol]
   Genes: WP_072913044.1

14. D galactose transport in via proton symport
   D-Galactose [extracellular space] + H+ [extracellular space] -> D-Galactose [cytosol] + H+ [cytosol]
   Genes: WP_072913036.1

15. Galactitol transport via PEP:Pyr PTS
   Phosphoenolpyruvate [cytosol] + Galactitol [extracellular space] -> Galactitol 1-phosphate [cytosol] + Pyruvate [cytosol]

16. D-gluconate transport via proton symport, reversible
   D-Gluconate [extracellular space] + H+ [extracellular space] <-> D-Gluconate [cytosol] + H+ [cytosol]

17. L-glutamate transport via ABC system, EC 3.6.3.21
   ATP [cytosol] + H2O [cytosol] + L-Glutamate [extracellular space] -> ADP [cytosol] + L-Glutamate [cytosol] + H+ [cytosol] + Phosphate [cytosol]
   Genes: WP_072910561.1 and WP_072914742.1

18. Na+/glutamate symport
   L-Glutamate [extracellular space] + Sodium [extracellular space] -> L-Glutamate [cytosol] + Sodium [cytosol]
   Genes: WP_072910826.1

19. Glycine betaine transport via ABC system
   ATP [cytosol] + H2O [cytosol] + Glycine betaine [extracellular space] -> ADP [cytosol] + Glycine betaine [cytosol] + H+ [cytosol] + Phosphate [cytosol]
   Genes: (WP_072910605.1 and WP_072911186.1) or (WP_072913956.1 and WP_072913959.1 and WP_072913961.1)

20. Glycine betaine transport via proton symport, reversible
   Glycine betaine [extracellular space] + H+ [extracellular space] <-> Glycine betaine [cytosol] + H+ [cytosol]

21. Glycerol transport via uniport (facilitated diffusion)
   Glycerol [extracellular space] -> Glycerol [cytosol]
   Genes: WP_072916526.1

22. Hexadecanoate transport via proton symport
   H+ [periplasm] + Hexadecanoate (n-C16:0) [periplasm] -> H+ [cytosol] + Hexadecanoate (n-C16:0) [cytosol]

23. Indoleacetaldehyde transport  extracellular
   Indole 3 acetaldehyde [cytosol] <-> Indole 3 acetaldehyde [extracellular space]

24. L-isoleucine transport via ABC system
   ATP [cytosol] + H2O [cytosol] + L-Isoleucine [extracellular space] -> ADP [cytosol] + H+ [cytosol] + L-Isoleucine [cytosol] + Phosphate [cytosol]
   Genes: WP_072917266.1 and WP_072917269.1 and WP_072917299.1 and WP_072917301.1 and WP_072917303.1

25. L isoleucine reversible transport via proton symport
   H+ [extracellular space] + L-Isoleucine [extracellular space] <-> H+ [cytosol] + L-Isoleucine [cytosol]
   Genes: WP_072917872.1

26. Inositol transport in via proton symport
   H+ [extracellular space] + Myo-Inositol [extracellular space] <-> H+ [cytosol] + Myo-Inositol [cytosol]
   Genes: WP_072913044.1

27. L-leucine transport via ABC system
   ATP [cytosol] + H2O [cytosol] + L-Leucine [extracellular space] -> ADP [cytosol] + H+ [cytosol] + L-Leucine [cytosol] + Phosphate [cytosol]
   Genes: WP_072917266.1 and WP_072917269.1 and WP_072917299.1 and WP_072917301.1 and WP_072917303.1

28. L leucine reversible transport via proton symport
   H+ [extracellular space] + L-Leucine [extracellular space] <-> H+ [cytosol] + L-Leucine [cytosol]
   Genes: WP_072917872.1

29. L lysine transport out via proton antiport reversible
   L-Lysine [cytosol] + H+ [extracellular space] -> H+ [cytosol] + L-Lysine [extracellular space]
   Genes: WP_072913689.1

30. Na+/malate symporter
   L-Malate [extracellular space] + Sodium [extracellular space] -> L-Malate [periplasm] + Sodium [periplasm]
   Genes: WP_072916495.1

31. Maltotriose transport via ABC system, EC 3.6.3
   ATP [cytosol] + H2O [cytosol] + Maltotriose [extracellular space] -> ADP [cytosol] + H+ [cytosol] + Maltotriose [cytosol] + Phosphate [cytosol]

32. MAN1P transport inout via proton symport
   H+ [extracellular space] + D-Mannose 1-phosphate [extracellular space] <-> H+ [cytosol] + D-Mannose 1-phosphate [cytosol]

33. L-methionine transport via ABC system
   ATP [cytosol] + H2O [cytosol] + L-Methionine [extracellular space] -> ADP [cytosol] + H+ [cytosol] + L-Methionine [cytosol] + Phosphate [cytosol]
   Genes: WP_072914923.1 and WP_072914925.1 and WP_072914928.1

34. Magnesium transport in/out via permease (no H+)
   Magnesium [extracellular space] -> Magnesium [cytosol]
   Genes: WP_072912101.1 or WP_072916279.1

35. Manganese transport via ABC system, EC 3.6.3.35
   ATP [cytosol] + H2O [cytosol] + Mn2+ [extracellular space] -> ADP [cytosol] + H+ [cytosol] + Mn2+ [cytosol] + Phosphate [cytosol]
   Genes: WP_072916582.1 and WP_072916584.1

36. Molybdate transport via ABC system, EC 3.6.3.29
   ATP [cytosol] + H2O [cytosol] + Molybdate [extracellular space] -> ADP [cytosol] + H+ [cytosol] + Molybdate [cytosol] + Phosphate [cytosol]
   Genes: (WP_072913462.1 and WP_072913464.1 and WP_072915351.1) or (WP_072913468.1 and WP_072913470.1 and WP_072913472.1)

37. Methanesulfonate transport via ABC system
   ATP [cytosol] + H2O [cytosol] + Methanesulfonate [extracellular space] -> ADP [cytosol] + H+ [cytosol] + Methanesulfonate [cytosol] + Phosphate [cytosol]
   Genes: WP_072910609.1 and WP_072910610.1 and WP_072913507.1

38. Nickel transport via ABC system, EC 3.6.3.24
   ATP [cytosol] + H2O [cytosol] + Nickel [extracellular space] -> ADP [cytosol] + H+ [cytosol] + Nickel [cytosol] + Phosphate [cytosol]

39. O-antigen unit (O5) translocase
   H+ [periplasm] + Undecaprenyl diphosphate galactose-rhamnose-mannose-abequose-acetyl [cytosol] -> H+ [cytosol] + Undecaprenyl diphosphate galactose-rhamnose-mannose-abequose-acetyl [periplasm]

40. O-antigen unit (O5) translocase
   Undecaprenyl diphosphate galactose-rhamnose-mannose-abequose-acetyl [periplasm] -> Undecaprenyl diphosphate galactose-rhamnose-mannose-abequose-acetyl [extracellular space]

41. Octadecanoate transport via proton symport
   H+ [periplasm] + Octadecanoate (n-C18:0) [periplasm] -> H+ [cytosol] + Octadecanoate (n-C18:0) [cytosol]

42. PACt2r
   H+ [extracellular space] + Phenylacetic acid [extracellular space] <-> H+ [cytosol] + Phenylacetic acid [cytosol]

43. Phosphate transport via ABC system, EC 3.6.3.27
   ATP [cytosol] + H2O [cytosol] + Phosphate [extracellular space] -> ADP [cytosol] + H+ [cytosol] + 2 Phosphate [cytosol]
   Genes: WP_072910973.1 or (WP_072910973.1 and WP_072916941.1 and WP_072916943.1 and WP_072916945.1)

44. Phosphate transport in/out via three Na+ symporter
   3 Sodium [extracellular space] + Phosphate [extracellular space] -> 3 Sodium [cytosol] + Phosphate [cytosol]
   Genes: WP_072913332.1

45. L-proline transport via ABC system
   ATP [cytosol] + H2O [cytosol] + L-Proline [extracellular space] -> ADP [cytosol] + H+ [cytosol] + Phosphate [cytosol] + L-Proline [cytosol]
   Genes: WP_072910605.1 and WP_072911186.1

46. Raffinose transport in via proton symport
   H+ [extracellular space] + Raffinose [extracellular space] -> H+ [cytosol] + Raffinose [cytosol]

47. Sulfate transport in via proton symport
   H+ [extracellular space] + Sulfate [extracellular space] -> H+ [cytosol] + Sulfate [cytosol]
   Genes: WP_072911705.1 or WP_072915211.1

48. Sulfur diffusion
   Sulfur [extracellular space] <-> Sulfur [cytosol]
   Genes: none (spontaneous)

49. Sucrose transport via PEP:Pyr PTS
   Phosphoenolpyruvate [cytosol] + Sucrose [extracellular space] -> Pyruvate [cytosol] + Sucrose 6-phosphate [cytosol]

50. Tetradecanoate transport via proton symport
   H+ [periplasm] + Tetradecanoate (n-C14:0) [periplasm] -> H+ [cytosol] + Tetradecanoate (n-C14:0) [cytosol]

51. Uracil transport in via proton symport
   H+ [extracellular space] + Uracil [extracellular space] -> H+ [cytosol] + Uracil [cytosol]
   Genes: WP_072915057.1 or WP_072916555.1 or WP_072916692.1

52. Urate permease
   H+ [extracellular space] + Urate [extracellular space] <-> H+ [cytosol] + Urate [cytosol]

53. L-valine transport via ABC system
   ATP [cytosol] + H2O [cytosol] + L-Valine [extracellular space] -> ADP [cytosol] + H+ [cytosol] + Phosphate [cytosol] + L-Valine [cytosol]
   Genes: WP_072917266.1 and WP_072917269.1 and WP_072917299.1 and WP_072917301.1 and WP_072917303.1

54. L valine reversible transport via proton symport
   H+ [extracellular space] + L-Valine [extracellular space] <-> H+ [cytosol] + L-Valine [cytosol]
   Genes: WP_072917872.1

55. Xanthine transport in via proton symport
   H+ [extracellular space] + Xanthine [extracellular space] -> H+ [cytosol] + Xanthine [cytosol]
   Genes: WP_072910592.1

56. Zinc transport via ABC system, EC 3.6.3.5
   ATP [cytosol] + H2O [cytosol] + Zinc [extracellular space] -> ADP [cytosol] + H+ [cytosol] + Phosphate [cytosol] + Zinc [cytosol]
   Genes: WP_072916582.1 and WP_072916584.1

57. Cobalt transport via ABC system
   ATP [cytosol] + H2O [cytosol] + Co2+ [extracellular space] -> ADP [cytosol] + Co2+ [cytosol] + H+ [cytosol] + Phosphate [cytosol]
   Genes: WP_072911516.1 and WP_072911519.1 and WP_072911521.1

58. Cobalt (Co+2) transport via diffusion (extracellular to cytoplasm)
   Co2+ [cytosol] <-> Co2+ [extracellular space]
   Genes: WP_072912101.1

59. D-ribose transport via ABC system, EC 3.6.3.17
   ATP [cytosol] + H2O [cytosol] + D-Ribose [extracellular space] -> ADP [cytosol] + H+ [cytosol] + Phosphate [cytosol] + D-Ribose [cytosol]
   Genes: (WP_072917423.1 and WP_072917424.1 and WP_072917429.1 and WP_084082510.1) or (WP_072917423.1 and WP_072917429.1 and WP_084082400.1 and WP_084082510.1)

60. D ribose transport out via ABC system
   ATP [cytosol] + H2O [cytosol] + D-Ribose [cytosol] -> ADP [cytosol] + H+ [cytosol] + Phosphate [cytosol] + D-Ribose [extracellular space]
   Genes: WP_072917423.1 and WP_072917424.1 and WP_072917429.1 and WP_084082510.1